Pathway: Pyruvate metabolism - Microbacterium oxydans
KEGG pathway moy00620
Organism: Microbacterium oxydans (Prokaryotes > Bacteria > Actinomycetota > Microbacterium)
Genes are placed on KEGG's reference pathway by orthology. The organism may not use every step.
Class: Metabolism > Carbohydrate metabolism

[Pyruvate oxidation, pyruvate => acetyl-CoA (module M00307, complete in this genome)]
1) Pyruvate + Thiamin diphosphate => 2-(alpha-Hydroxyethyl)thiamine diphosphate. Pyruvate + Thiamin diphosphate <=> 2-(alpha-Hydroxyethyl)thiamine diphosphate + CO2 (R00014, EC 1.2.4.1). Catalysed by pyruvate dehydrogenase E1 component: aceE (CVS54_01728).
2) 2-(alpha-Hydroxyethyl)thiamine diphosphate + Enzyme N6-(lipoyl)lysine <=> [Dihydrolipoyllysine-residue acetyltransferase] S-acetyldihydrolipoyllysine + Thiamin diphosphate (R03270, EC 1.2.4.1). Catalysed by pyruvate dehydrogenase E1 component: aceE.
3) [Dihydrolipoyllysine-residue acetyltransferase] S-acetyldihydrolipoyllysine <=> Acetyl-CoA + Enzyme N6-(dihydrolipoyl)lysine. Acetyl-CoA + Enzyme N6-(dihydrolipoyl)lysine <=> CoA + [Dihydrolipoyllysine-residue acetyltransferase] S-acetyldihydrolipoyllysine (R02569, EC 2.3.1.12). Catalysed by pyruvate dehydrogenase E2 component (dihydrolipoyllysine-residue acetyltransferase): aceF (CVS54_01764).
* Alternative to steps 1-3: Pyruvate => Acetyl-CoA. Pyruvate + CoA + NAD+ <=> Acetyl-CoA + CO2 + NADH + H+ (R00209, EC 1.2.1.104). Catalysed by pyruvate dehydrogenase E1 component: aceE; dihydrolipoyl dehydrogenase: lpdC (CVS54_01462), pdhD (CVS54_01765); pyruvate dehydrogenase E2 component (dihydrolipoyllysine-residue acetyltransferase): aceF.
4) Enzyme N6-(dihydrolipoyl)lysine <=> Enzyme N6-(lipoyl)lysine. Enzyme N6-(dihydrolipoyl)lysine + NAD+ <=> Enzyme N6-(lipoyl)lysine + NADH + H+ (R07618, EC 1.8.1.4). Catalysed by dihydrolipoyl dehydrogenase: lpdC, pdhD.

[Further reactions]
* Acetate <=> Acetyl adenylate. ATP + Acetate <=> Diphosphate + Acetyl adenylate (R00316, EC 6.2.1.1). Catalysed by acetyl-CoA synthetase: acsA_1 (CVS54_01531), acsA_2 (CVS54_02860), acsA_4 (CVS54_03619).
* Acetyl adenylate <=> Acetyl-CoA. Acetyl adenylate + CoA <=> AMP + Acetyl-CoA (R00236, EC 6.2.1.1). Catalysed by acetyl-CoA synthetase: acsA_1, acsA_2, acsA_4.
* Ethanol <=> Acetaldehyde. Ethanol + NADP+ <=> Acetaldehyde + NADPH + H+ (R00746, EC 1.1.1.2). Catalysed by alcohol dehydrogenase (NADP+): adhC (CVS54_00614).

[Compounds on the reference map, across all species]
Pyruvate; Acetyl-CoA; Acetate; Oxaloacetate; Succinate; Formate; Thiamin diphosphate; Phosphoenolpyruvate; Malonyl-CoA; Acetaldehyde; Fumarate; (S)-Malate; (S)-Lactate; Acetyl phosphate; (R)-Lactate; Acetoacetyl-CoA; (S)-Lactaldehyde; Ethanol; Methylglyoxal; (R)-Lactaldehyde; (R)-2-Hydroxybutane-1,2,4-tricarboxylate; (R)-2-Ethylmalate; alpha-Isopropylmalate; Acetylenedicarboxylate; (R)-S-Lactoylglutathione; 2-Hydroxyethylenedicarboxylate; 2-(alpha-Hydroxyethyl)thiamine diphosphate; Acetyl adenylate; 2-Propylmalate; Enzyme N6-(lipoyl)lysine; Enzyme N6-(dihydrolipoyl)lysine; [Dihydrolipoyllysine-residue acetyltransferase] S-acetyldihydrolipoyllysine

[Modules complete in this genome]
* Phosphate acetyltransferase-acetate kinase pathway, acetyl-CoA => acetate (M00579)
* CAM (Crassulacean acid metabolism), dark (M00168)
* Pyruvate oxidation, pyruvate => acetyl-CoA (M00307)

[Related pathways]
* Glycolysis / Gluconeogenesis; Citrate cycle (TCA cycle); Fatty acid biosynthesis; Alanine, aspartate and glutamate metabolism; Glycine, serine and threonine metabolism; Valine, leucine and isoleucine biosynthesis; Lysine biosynthesis; Glyoxylate and dicarboxylate metabolism; Propanoate metabolism; Butanoate metabolism; Nicotinate and nicotinamide metabolism; Biosynthesis of enediyne antibiotics
